Organism: Roseivirga pacifica. Proteins placed by automatic annotation (unreviewed entries).

Sub-pathway: glycine from L-serine
Step 1 of 1: glycine hydroxymethyltransferase (EC 2.1.2.1). Genes: glyA (SAMN05216290_0772, A0A1I0MWS0)
  (6R)-5,10-methylene-5,6,7,8-tetrahydrofolate + glycine + H2O = (6S)-5,6,7,8-tetrahydrofolate + L-serine [RHEA:15481]

Pathway: glycine biosynthesis (amino-acid biosynthesis) in Roseivirga pacifica.
